Organism: Bacteroides xylanisolvens. Proteins placed by automatic annotation (unreviewed entries).

Sub-pathway: UMP from uridine
Step 1 of 1: uridine/cytidine kinase (EC 2.7.1.48). Genes: udk (GA574_15135, A0A1Y4VG41)
  uridine + ATP = UMP + ADP + H(+) [RHEA:16825]
  cytidine + ATP = CMP + ADP + H(+) [RHEA:24674]

Pathway: UMP biosynthesis via salvage pathway (pyrimidine metabolism) in Bacteroides xylanisolvens.
